Organism: Noviluteimonas gilva. Proteins placed by automatic annotation (unreviewed entries).

Member: aconitate hydratase (EC 4.2.1.3); 2-methylcitrate dehydratase (EC 4.2.1.79). Genes: GN331_07170 (A0A7C9M110)
  citrate = D-threo-isocitrate [RHEA:10336]
  (2S,3S)-2-methylcitrate = 2-methyl-cis-aconitate + H2O [RHEA:17725]
Member: methylisocitrate lyase (EC 4.1.3.30). Genes: prpB (GN331_07130, A0A7C9LHE0)
  (2S,3R)-3-hydroxybutane-1,2,3-tricarboxylate = pyruvate + succinate [RHEA:16809]

Pathway: propanoate degradation (organic acid metabolism) in Noviluteimonas gilva.
